# Companilactobacillus pabuli NFFJ11

Carbohydrate-active enzymes of this genome, by CAZy family (locus or protein name [GenBank protein]).
Taxonomy ID: 2714036
Lineage: cellular organisms; Bacteria; Bacillati; Bacillota; Bacilli; Lactobacillales; Lactobacillaceae; Companilactobacillus
Glycoside Hydrolases (GH) in 43 proteins; GlycosylTransferases (GT) in 29 proteins; Polysaccharide Lyases (PL) in 1 proteins; Carbohydrate Esterases (CE) in 2 proteins; Carbohydrate-Binding Modules (CBM) in 3 proteins

GH1 (11): G6534_10030 [QMT84936.1]; G6534_05720 [QMT84151.1]; G6534_04325 (LacG) [QMT83893.1]; G6534_11140 (LacG) [QMT85143.1]; G6534_04345 (LacG) [QMT83897.1]; G6534_04255 [QMT83880.1]; G6534_00250 [QMT83176.1]; G6534_04250 [QMT83879.1]; G6534_09225 [QMT84789.1]; G6534_04400 (AscB) [QMT83907.1]; G6534_05710 [QMT84149.1]
GH3 (1): G6534_03070 [QMT83662.1]
GH4 (2): G6534_00935 [QMT83304.1]; G6534_11890 [QMT85415.1]
GH8 (1): G6534_11280 [QMT85170.1]
GH13 (6): G6534_10040 [QMT84938.1]; G6534_10205 [QMT84969.1]; G6534_05890 [QMT84184.1]; G6534_11915 [QMT85419.1]; G6534_05885 [QMT84183.1]; G6534_08975 [QMT84742.1]
GH25 (3): G6534_05815 [QMT84169.1]; G6534_05795 [QMT84165.1]; G6534_05920 [QMT84188.1]
GH31 (2): G6534_10075 [QMT84944.1]; G6534_11855 [QMT85410.1]
GH32 (1): G6534_01765 [QMT83452.1]
GH36 (1): G6534_11685 [QMT85246.1]
GH65 (4): G6534_00110 [QMT83151.1]; G6534_05855 [QMT84177.1]; G6534_03245 [QMT83695.1]; G6534_08185 [QMT84600.1]
GH73 (3): G6534_01890 [QMT83475.1]; G6534_01450 [QMT83394.1]; G6534_00730 [QMT83266.1]
GH73+CBM50+CBM50 (1): G6534_07280 [QMT84439.1]
GH78 (2): G6534_05000 (fragment) [QMT84017.1]; G6534_05005 (fragment) [QMT84018.1]
GH126 (1): G6534_00810 [QMT83281.1]
GH170 (3): G6534_04880 [QMT83996.1]; G6534_10005 [QMT84932.1]; G6534_04270 [QMT83883.1]
GHnc (1): G6534_05975 [QMT84198.1]
GT1 (4): G6534_01070 (fragment) [QMT83328.1]; G6534_12125 (fragment) [QMT85454.1]; G6534_12130 (fragment) [QMT85455.1]; G6534_01075 (fragment) [QMT83329.1]
GT2 (12): G6534_09310 [QMT85379.1]; G6534_01090 [QMT83331.1]; G6534_10560 [QMT85037.1]; G6534_11830 [QMT85405.1]; G6534_05900 [QMT84186.1]; G6534_00910 [QMT83299.1]; G6534_00825 [QMT85279.1]; G6534_07205 [QMT84428.1]; G6534_00795 [QMT83278.1]; G6534_11275 [QMT85169.1]; G6534_12140 (fragment) [QMT85456.1]; G6534_01370 [QMT83380.1]
GT4 (4): G6534_01565 [QMT83414.1]; G6534_01345 [QMT83376.1]; G6534_02555 [QMT83596.1]; G6534_02560 [QMT83597.1]
GT8 (1): G6534_01025 [QMT83320.1]
GT26 (1): G6534_01340 [QMT83375.1]
GT28 (1): G6534_03925 (MurG) [QMT85320.1]
GT51 (4): G6534_07130 [QMT84415.1]; G6534_10805 [QMT85082.1]; G6534_07470 [QMT84468.1]; G6534_05220 [QMT84055.1]
GT119 (2): G6534_04080 [QMT83847.1]; G6534_03790 [QMT83791.1]
PL8 (1): G6534_05695 [QMT84146.1]
CE9 (2): G6534_09335 (NagA) [QMT84810.1]; G6534_09340 (NagA) [QMT84811.1]
CBM50 (2): G6534_02965 [QMT83643.1]; G6534_04655 [QMT83953.1]